Organism: Liberibacter crescens BT-1. Proteins placed by automatic annotation (unreviewed entries).

Sub-pathway: L-seryl-tRNA(Sec) from L-serine and tRNA(Sec)
Step 1 of 1: serine--tRNA ligase (EC 6.1.1.11). Genes: serS (B488_11110, L0EWT2)
  tRNA(Sec) + L-serine + ATP = L-seryl-tRNA(Sec) + AMP + diphosphate + H(+) [RHEA:42580]
  tRNA(Ser) + L-serine + ATP = L-seryl-tRNA(Ser) + AMP + diphosphate + H(+) [RHEA:12292]

Pathway: selenocysteinyl-tRNA(Sec) biosynthesis (aminoacyl-trna biosynthesis) in Liberibacter crescens BT-1.
